Eubacteriaceae bacterium ES2
============================

Carbohydrate-active enzymes of this genome, by CAZy family (locus or protein name [GenBank protein]).
Taxonomy ID: 3064259
Lineage: cellular organisms; Bacteria; Bacillati; Bacillota; Clostridia; Eubacteriales; Eubacteriaceae; unclassified Eubacteriaceae
Glycoside Hydrolases (GH) in 9 proteins; GlycosylTransferases (GT) in 27 proteins; Carbohydrate Esterases (CE) in 2 proteins; Carbohydrate-Binding Modules (CBM) in 7 proteins

GH3
  Q5O14_07480 [WKY45928.1]
GH16
  Q5O14_08885 [WKY46182.1]
GH18
  Q5O14_03015 [WKY45087.1]
GH25
  Q5O14_06240 [WKY45691.1]
GH77
  Q5O14_09425 (MalQ) [WKY42896.1]
GHnc
  Q5O14_01500 [WKY44800.1]
  Q5O14_12805 [WKY43508.1]
GT1
  Q5O14_11955 [WKY43366.1]
GT2
  Q5O14_10430 [WKY43080.1]
  Q5O14_11300 [WKY43243.1]
  Q5O14_01515 [WKY44803.1]
  Q5O14_01540 [WKY44808.1]
  Q5O14_12895 [WKY43526.1]
  Q5O14_03005 [WKY45085.1]
  Q5O14_16920 [WKY44273.1]
  Q5O14_01510 [WKY44802.1]
  Q5O14_01535 [WKY44807.1]
  Q5O14_08895 [WKY46184.1]
  Q5O14_06075 [WKY45659.1]
  Q5O14_03065 [WKY45097.1]
GT2+GT2
  Q5O14_01495 [WKY44799.1]
GT4
  Q5O14_12905 [WKY43528.1]
  Q5O14_03165 (fragment) [WKY46197.1]
  Q5O14_03155 (fragment) [WKY45113.1]
  Q5O14_12910 [WKY43529.1]
  Q5O14_03175 [WKY45115.1]
GT5
  Q5O14_17270 (GlgA) [WKY44338.1]
GT8
  Q5O14_10440 [WKY43082.1]
GT28
  Q5O14_10680 [WKY43130.1]
  Q5O14_14750 (MurG) [WKY43875.1]
GT35
  Q5O14_17255 [WKY44335.1]
  Q5O14_17280 [WKY44340.1]
GT51
  Q5O14_10150 [WKY43027.1]
GT119
  Q5O14_14755 (FtsW) [WKY43876.1]
CE4
  Q5O14_02145 [WKY44918.1]
  Q5O14_02140 [WKY44917.1]
CBM34+GH13
  Q5O14_17275 [WKY44339.1]
CBM48+GH13
  Q5O14_17250 (GlgB) [WKY44334.1]
CBM54
  Q5O14_12965 [WKY43540.1]
  Q5O14_17420 [WKY44365.1]
  Q5O14_15855 [WKY44079.1]
  Q5O14_11965 [WKY43368.1]
  Q5O14_17160 [WKY44320.1]